DTDP-L-rhamnose biosynthesis in Paenibacillus agilis

Class: Carbohydrate biosynthesis. Proteins placed by automatic annotation (unreviewed entries).

Member: dTDP-4-dehydrorhamnose 3,5-epimerase (EC 5.1.3.13). Genes: rfbC (FPZ44_16585, A0A559IP24)
  dTDP-4-dehydro-6-deoxy-alpha-D-glucose = dTDP-4-dehydro-beta-L-rhamnose [RHEA:16969]
Other members. Genes: FPZ44_22155 (A0A559IHN4), rfbD (FPZ44_16575, A0A559IP18), rfbD (FPZ44_01270, A0A559J3Q8)
